Organism: Daucus carota
Source: MapMan bin assignment (PLAZA 5.0)

Genes assigned to this bin (1):
- DCAR_017367

MapMan bin: RNA processing > RNA modification > methylthiolation > tRNA methylthiotransferase
Identifier: 16.5.6.1
Parent bin: RNA processing > RNA modification > methylthiolation
